Pathway: Signaling pathways regulating pluripotency of stem cells - Peromyscus maniculatus bairdii (prairie deer mouse)
KEGG pathway pmav04550
Organism: Peromyscus maniculatus bairdii (prairie deer mouse) (Eukaryotes > Animals > Mammals > Rodents)
Genes are placed on KEGG's reference pathway by orthology. The organism may not use every step.
Only part of this genome's gene assignments is listed here.
Class: Cellular Processes > Cellular community - eukaryotes

## Interactions and regulation (reference wiring, genes placed by orthology)
  Key: -> activation, -| inhibition, => induced expression, =| repressed expression, --- binding, -+- dissociation, ..> indirect effect, -/- lost interaction, ... state change.
  Lif -> Lifr/Il6st
  Lifr/Il6st -> Jak1/Jak2/Jak3; Grb2; Pik3cb group (Pik3cb, Pik3ca, Pik3cd, Pik3r1, Pik3r2, Pik3r3)
  Pik3cb group -> Akt1/Akt2/Akt3 (indirect effect)
  Grb2 -> Map2k1/Map2k2 (indirect effect)
  Map2k1/Map2k2 -> Mapk3/Mapk1 (phosphorylation)
  Mapk3/Mapk1 -| Tbx3
  Jak1/Jak2/Jak3 -> Stat3
  Stat3 => Klf4; Myc
  Klf4 => Sox2
  Inhba/Inhbc/Inhbe -> Acvr1b group (Acvr1b, Acvr1c, Acvr2a, Acvr2b)
  Acvr1b group -> Smad2/Smad3
  Nodal -> Acvr1b group
  Bmp4 -> Bmpr1a group (Bmpr1a, Bmpr1b, Acvr1, Bmpr2)
  Bmpr1a group -> Smad1/Smad5/Smad9
  Bmpr1a group -| Mapk3/Mapk1; Mapk12 group (Mapk12, Mapk11, Mapk13, Mapk14) (indirect effect)
  Smad1/Smad5/Smad9 => Id1 group (Id1, Id2, Id3, Id4)
  Smad1/Smad5/Smad9 --- Smad4
  Wnt1 group (Wnt1, Wnt2b, Wnt2, Wnt4, Wnt5b, Wnt5a, Wnt6, Wnt7b, Wnt9a, Wnt10a, Wnt10b, Wnt11, Wnt16) -> Fzd2 group (Fzd2, Fzd3, Fzd4, Fzd5, Fzd8, Fzd6, Fzd1, Fzd7, Fzd10, Fzd9)
  Fzd2 group -> Dvl2/Dvl3/Dvl1
  Dvl2/Dvl3/Dvl1 -| Gsk3b
  Gsk3b -| Ctnnb1 (phosphorylation)
  Ctnnb1 -| Tcf3
  Tcf3 =| Esrrb
  the complex of Apc2/Apc + Axin1/Axin2 + Ctnnb1 -> Tcf7
  Pou5f1 => Sox2
  Smad2/Smad3 --- Smad4
  Fgf2 -> Fgfr1 group (Fgfr1, Fgfr2, Fgfr3, Fgfr4)
  Fgfr1 group -> Hras/Kras/Nras; Pik3cb group
  Hras/Kras/Nras -> Raf1
  Raf1 -> Map2k1/Map2k2 (phosphorylation)
  Igf1 -> Igf1r
  Igf1r -> Pik3cb group
  Wnt1 group -> Fzd2 group
  Gsk3b -| Myc (phosphorylation)

## Genes
  Wnt2b (102915188): wingless-type MMTV integration site family, member 2 [K00182]
  Wnt2 (102923133): wingless-type MMTV integration site family, member 2 [K00182]
  Wnt4 (102921339): wingless-type MMTV integration site family, member 4 [K00408]
  Wnt5b (102910483): wingless-type MMTV integration site family, member 5 [K00444]
  Wnt5a (102924242): wingless-type MMTV integration site family, member 5 [K00444]
  Wnt6 (102911140): wingless-type MMTV integration site family, member 6 [K00445]
  Wnt7b (102906303): wingless-type MMTV integration site family, member 7 [K00572]
  Pik3cb (102906892): phosphatidylinositol-4,5-bisphosphate 3-kinase catalytic subunit alpha/beta/delta [K00922; EC 2.7.1.153]
  Pik3ca (102918619): phosphatidylinositol-4,5-bisphosphate 3-kinase catalytic subunit alpha/beta/delta [K00922; EC 2.7.1.153]
  Pik3cd (102928290): phosphatidylinositol-4,5-bisphosphate 3-kinase catalytic subunit alpha/beta/delta [K00922; EC 2.7.1.153]
  Wnt9a (102905780): protein Wnt-9a [K01064]
  Wnt10a (102908613): wingless-type MMTV integration site family, member 10 [K01357]
  Wnt10b (102913569): wingless-type MMTV integration site family, member 10 [K01357]
  Wnt11 (102904966): wingless-type MMTV integration site family, member 11 [K01384]
  Wnt16 (102904197): wingless-type MMTV integration site family, member 16 [K01558]
  Apc2 (102903498): (RefSeq) adenomatous polyposis coli protein 2 isoform X1 [K02085]
  Apc (102927411): (RefSeq) adenomatous polyposis coli protein isoform X2 [K02085]
  Ctnnb1 (102917152): catenin beta 1 [K02105]
  Axin1 (102926816): axin 1 [K02157]
  Fzd2 (102920464): frizzled 2 [K02235]
  Fzd3 (102908177): frizzled 3 [K02329]
  Dvl2 (102908620): segment polarity protein dishevelled [K02353]
  Dvl3 (102917355): segment polarity protein dishevelled [K02353]
  Dvl1 (102923258): segment polarity protein dishevelled [K02353]
  Fzd4 (102924477): (RefSeq) frizzled-4 [K02354]
  Fzd5 (102907810): frizzled 5/8 [K02375]
  Fzd8 (102912421): frizzled 5/8 [K02375]
  Fzd6 (102913716): frizzled 6 [K02376]
  Fzd1 (102907868): frizzled 1/7 [K02432]
  Fzd7 (102919245): frizzled 1/7 [K02432]
  Tcf7 (102905415): transcription factor 7 [K02620]
  Pik3r1 (102905601): phosphoinositide-3-kinase regulatory subunit alpha/beta/delta [K02649]
  Pik3r2 (102908587): phosphoinositide-3-kinase regulatory subunit alpha/beta/delta [K02649]
  Pik3r3 (102926430): phosphoinositide-3-kinase regulatory subunit alpha/beta/delta [K02649]
  Hras (102905357): GTPase HRas [K02833]
  Fzd10 (102918002): (RefSeq) frizzled-10 [K02842]
  Fzd9 (102926052): (RefSeq) frizzled-9 [K02842]
  Gsk3b (102913056): (RefSeq) glycogen synthase kinase-3 beta isoform X5 [K03083; EC 2.7.11.26]
  Wnt1 (102913883): wingless-type MMTV integration site family, member 1 [K03209]
  Fgfr1 (102925907): (RefSeq) fibroblast growth factor receptor 1 isoform X3 [K04362; EC 2.7.10.1]
  Grb2 (102905749): growth factor receptor-bound protein 2 [K04364]
  Raf1 (102913391): (RefSeq) RAF proto-oncogene serine\/threonine-protein kinase [K04366; EC 2.7.11.1]
  Map2k1 (102908507): (RefSeq) dual specificity mitogen-activated protein kinase kinase 1 isoform X1 [K04368; EC 2.7.12.2]
  Map2k2 (102918665): (RefSeq) dual specificity mitogen-activated protein kinase kinase 2 isoform X2 [K04369; EC 2.7.12.2]
  Mapk3 (102904106): (RefSeq) mitogen-activated protein kinase 3 [K04371; EC 2.7.11.24]
  Mapk1 (102918009): (RefSeq) mitogen-activated protein kinase 1 [K04371; EC 2.7.11.24]
  Myc (102914254): Myc proto-oncogene protein [K04377]
  Axin2 (102914573): (RefSeq) axin-2 [K04385]
  Mapk12 (102915965): (RefSeq) mitogen-activated protein kinase 12 [K04441; EC 2.7.11.24]
  Mapk11 (102916291): (RefSeq) mitogen-activated protein kinase 11 isoform X7 [K04441; EC 2.7.11.24]
  Mapk13 (102920948): (RefSeq) mitogen-activated protein kinase 13 [K04441; EC 2.7.11.24]
  Mapk14 (102921259): (RefSeq) mitogen-activated protein kinase 14 isoform X2 [K04441; EC 2.7.11.24]
  Jak2 (102921378): (RefSeq) tyrosine-protein kinase JAK2 [K04447; EC 2.7.10.2]
  Akt1 (102913956): (RefSeq) RAC-alpha serine\/threonine-protein kinase [K04456; EC 2.7.11.1]
  Akt2 (102916483): (RefSeq) RAC-beta serine\/threonine-protein kinase isoform X1 [K04456; EC 2.7.11.1]
  Akt3 (102925608): (RefSeq) RAC-gamma serine\/threonine-protein kinase isoform X1 [K04456; EC 2.7.11.1]
  Smad2 (102915945): mothers against decapentaplegic homolog 2 [K04500]
  Smad4 (102917184): mothers against decapentaplegic homolog 4 [K04501]
  Bmp4 (102908805): bone morphogenetic protein 4 [K04662]
  Nodal (102920679): nodal [K04666]
  Inhba (102914541): inhibin beta A chain [K04667]
  Acvr2a (102907294): (RefSeq) activin receptor type-2A [K04670; EC 2.7.11.30]
  Bmpr2 (102917833): (RefSeq) bone morphogenetic protein receptor type-2 [K04671; EC 2.7.11.30]
  Bmpr1a (102903396): (RefSeq) bone morphogenetic protein receptor type-1A [K04673; EC 2.7.11.30]
  Acvr1 (102914144): (RefSeq) activin receptor type-1 [K04675; EC 2.7.11.30]
  Smad1 (102923875): mothers against decapentaplegic homolog 1 [K04676]
  Id1 (102922175): DNA-binding protein inhibitor ID1 [K04680]
  Stat3 (102928075): signal transducer and activator of transcription 3 [K04692]
  Lifr (102914719): (RefSeq) leukemia inhibitory factor receptor isoform X2 [K05058]
  Il6st (102916100): (RefSeq) interleukin-6 receptor subunit beta isoform X1 [K05060]
  Igf1r (102917869): (RefSeq) insulin-like growth factor 1 receptor isoform X1 [K05087; EC 2.7.10.1]
  Fgfr2 (102917623): (RefSeq) fibroblast growth factor receptor 2 isoform X2 [K05093; EC 2.7.10.1]
  Fgfr3 (102922831): (RefSeq) fibroblast growth factor receptor 3 isoform X2 [K05094; EC 2.7.10.1]
  Fgfr4 (102911071): (RefSeq) fibroblast growth factor receptor 4 [K05095; EC 2.7.10.1]
  Lif (102914392): leukemia inhibitory factor [K05419]
  Igf1 (102916315): insulin-like growth factor 1 [K05459]
  Kras (102914260): GTPase KRas [K07827]
  Nras (102928135): GTPase NRas [K07828]
  Onecut1 (102916467): one cut domain, family member 1 (hepatocyte nuclear factor 6) [K08026]
  Pax6 (102904097): paired box protein 6 [K08031]
  Esrrb (102918307): estrogen-related receptor beta [K08553]
  Tcf3 (102925878): transcription factor E2-alpha [K09063]
  Hand1 (102910790): heart-and neural crest derivatives-expressed protein 1 [K09071]
  Neurog1 (102924935): neurogenin 1 [K09081]
  Rest (102924661): (RefSeq) RE1-silencing transcription factor [K09222]
  Otx1 (102921003): homeobox protein OTX1 [K09326]
  Hesx1 (102920944): homeobox protein expressed in ES cells 1 [K09354]
  Pou5f1 (102903590): POU domain transcription factor, class 5 [K09367]
  Isl1 (102911113): insulin gene enhancer protein ISL-1 [K09370]
  Zfhx3 (102913149): zinc finger homeobox protein 3 [K09378]
  Tbx3 (102905318): T-box protein 3 [K10177]
  Rif1 (102912529): telomere-associated protein RIF1 [K11138]
  Jak1 (102911463): (RefSeq) tyrosine-protein kinase JAK1 [K11217; EC 2.7.10.2]
  Jak3 (102905717): (RefSeq) tyrosine-protein kinase JAK3 [K11218; EC 2.7.10.2]
  Kat6a (102910680): (RefSeq) histone acetyltransferase KAT6A isoform X1 [K11305; EC 2.3.1.48]
  Setdb1 (102920728): (RefSeq) LOW QUALITY PROTEIN: histone-lysine N-methyltransferase SETDB1 [K11421; EC 2.1.1.366]
  Bmi1 (102917747): (RefSeq) polycomb complex protein BMI-1 isoform X1 [K11459]
  Pcgf2 (102918624): (RefSeq) polycomb group RING finger protein 2 isoform X2 [K11460]
  Pcgf6 (102913096): (RefSeq) polycomb group RING finger protein 6 isoform X1 [K11470]
  Jarid2 (102905013): (RefSeq) protein Jumonji isoform X3 [K11478]
  Pcgf1 (102906364): (RefSeq) polycomb group RING finger protein 1 [K11487]
  Pcgf3 (102907455): (RefSeq) polycomb group RING finger protein 3 [K11488]
  Pcgf5 (102917485): (RefSeq) polycomb group RING finger protein 5 isoform X1 [K11489]
  Acvr1b (102927129): (RefSeq) activin receptor type-1B isoform X1 [K13567; EC 2.7.11.30]
  Acvr1c (102914460): (RefSeq) activin receptor type-1C [K13568; EC 2.7.11.30]
  Bmpr1b (102908258): (RefSeq) bone morphogenetic protein receptor type-1B isoform X1 [K13578; EC 2.7.11.30]
  Acvr2b (102925612): (RefSeq) activin receptor type-2B isoform X1 [K13596; EC 2.7.11.30]
  Smarcad1 (102917792): (RefSeq) SWI\/SNF-related matrix-associated actin-dependent regulator of chromatin subfamily A containing DEAD\/H box 1 isoform X1 [K14439; EC 5.6.2.-]
  Meis1 (102927387): homeobox protein Meis1 [K15613]
  Smad5 (102923071): mothers against decapentaplegic homolog 5 [K16790]
  Smad9 (102907923): mothers against decapentaplegic homolog 9 [K16791]
  Sox2 (102909534): transcription factor SOX2 (SOX group B) [K16796]
  Id2 (102919905): DNA-binding protein inhibitor ID2 [K17693]
  Id3 (102915574): DNA-binding protein inhibitor ID3 [K17694]
  Id4 (102919770): DNA-binding protein inhibitor ID4 [K17695]
  Klf4 (102904880): krueppel-like factor 4 [K17846]
  Myf5 (102922171): myogenic factor 5 [K18484]
  Zic3 (102918212): zinc finger protein ZIC 3 [K18487]
  Dlx5 (102917667): homeobox protein DLX5 [K18489]
  Lhx5 (102904067): LIM homeobox protein 5 [K18493]
  Fgf2 (102915626): fibroblast growth factor 2 isoform X1 [K18497]
  Skil (102924807): Ski-like protein [K18499]
  Inhbc (102923463): inhibin beta C chain [K22688]
  Inhbe (102923776): inhibin beta E chain [K22689]
  Smad3 (102909965): mothers against decapentaplegic homolog 3 [K23605]
